External stimuli response > virus > tobamovirus multiplication > replication host factor (TOM1)
Medicago truncatula, MapMan bin assignment (PLAZA 5.0)

Identifier: 26.11.2.1
Parent bin: External stimuli response > virus > tobamovirus multiplication

Genes assigned to this bin (4):
Medtr1g033830 Medtr2g022880 Medtr4g094212 Medtr4g131930
